Triacylglycerol biosynthesis in Mycolicibacterium rutilum

Class: Glycerolipid metabolism. Proteins placed by automatic annotation (unreviewed entries).

Member: diacylglycerol O-acyltransferase (EC 2.3.1.20). Genes: SAMN04489835_0314 (A0A1H6IFL6), SAMN04489835_0889 (A0A1H6IQH8), SAMN04489835_1061 (A0A1H6IZF2), SAMN04489835_2165 (A0A1H6JTB5), SAMN04489835_2629 (A0A1H6JVY1), SAMN04489835_3217 (A0A1H6K9D9), SAMN04489835_3375 (A0A1H6KH24), SAMN04489835_3634 (A0A1H6KT67), SAMN04489835_5508 (A0A1H6LPM1)
  an acyl-CoA + a 1,2-diacyl-sn-glycerol = a triacyl-sn-glycerol + CoA [RHEA:10868]
